Enzyme classification > EC_2 transferases > EC_2.3 acyltransferase
Marchantia polymorpha, MapMan bin assignment (PLAZA 5.0)

Identifier: 50.2.3
Parent bin: Enzyme classification > EC_2 transferases

Genes assigned to this bin (34):
- Mapoly0001s0569
- Mapoly0002s0087
- Mapoly0003s0198
- Mapoly0003s0277
- Mapoly0005s0261
- Mapoly0007s0149
- Mapoly0008s0162
- Mapoly0008s0201
- Mapoly0010s0137
- Mapoly0010s0138
- Mapoly0011s0054
- Mapoly0012s0077
- Mapoly0015s0010
- Mapoly0015s0042
- Mapoly0020s0082
- Mapoly0027s0021
- Mapoly0027s0022
- Mapoly0045s0065
- Mapoly0045s0128
- Mapoly0048s0047
- Mapoly0087s0058
- Mapoly0088s0075
- Mapoly0090s0024
- Mapoly0095s0065
- Mapoly0107s0010
- Mapoly0107s0011
- Mapoly0107s0013
- Mapoly0118s0027
- Mapoly0123s0013
- Mapoly0124s0023
- Mapoly0133s0035
- Mapoly0161s0008
- Mapoly0306s0001
- Mapoly0858s0001
